EMBL GEMs Microbacterium ginsengisoli DSM 18659: Exchange and demand reactions
Organism: Microbacterium ginsengisoli DSM 18659
106 reactions.

Boundary reactions, extracellular space, both ways: (S)-Propane-1,2-diol; D-Glucose; H2O; 2-Dehydro-D-gluconate; H+; 2-Phosphoglycolate; 3,4-Dihydroxybenzoate; L-Leucine; 3 Hydroxyphenylacetic acid; 3-Oxoadipate; Chloride; L Arabinitol; Acetoacetate; Acetaldehyde; Choline; Phosphate; Ammonium; 2-Oxoglutarate; L-Malate; D-Alanyl-D-alanine; L-Asparagine; L-Cysteine; D-Alanine; L-Glutamine; L-Arginine; Cys-Gly; Maltose; Amylose (n=300 repeat units, alpha-1,4-glc); L-Lysine; Ornithine; Potassium; L-Proline; Beta-Alanine; Methanol; Benzoate; Calcium; Citrate; Magnesium; Mn2+; Co2+; Zinc; Succinate; Formate; CO2; Cu2+; O2; L-Glutamate; Cytidine; Decanoate (n-C10:0); Dodecanoate (n-C12:0); 2-Dehydro-3-deoxy-D-gluconate; Dihydroxyacetone; D-Lactate; Deoxyuridine; Octadecenoate (n-C18:1); Ethanolamine; Fe2+; Formamide; D-Fructose; Fumarate; D-Galactonate; D-Gluconate; D-Glucuronate; D-Glyceraldehyde; Glycine betaine; Glycolate; Glycogen (n=1500 repeat units) (glc alpha 1,4/6 glc); Glycerol; Hydrogen sulfide; 3-hydroxycinnamic acid; Protoheme; 4-Hydroxyphenylacetate; 3-(3-hydroxy-phenyl)propionate; Taurine; L-Lactate; Maltoheptaose; Two linked disacharide pentapeptide murein units (uncrosslinked, middle of chain); Two disacharide linked murein units, pentapeptide crosslinked tetrapeptide (A2pm->D-ala) (middle of chain); Two disacharide linked murein units, pentapeptide corsslinked tripeptide (A2pm->A2pm) (middle of chain); Three linked disacharide pentapeptide murein units (uncrosslinked, middle of chain); Three disacharide linked murein units (pentapeptide crosslinked tetrapeptide (A2pm->D-ala) tetrapeptide corsslinked tetrapeptide (A2pm->D-ala)) (middle of chain); L-Methionine; D-Mannitol; Undecaprenyl-diphospho-N-acetylmuramoyl-(N-acetylglucosamine)-L-ala-D-glu-meso-2,6-diaminopimeloyl-D-ala-D-ala; Undecaprenyl diphosphate; UMP; Uridine; Undecaprenyl diphosphate galactose-rhamnose-mannose-abequose-acetyl; Octanoate (n-C8:0); (R)-Pantothenate; L-Prolinylglycine; Putrescine; Spermidine; Urea; D-Ribose; L-Rhamnose; Salmochelin-S4-Fe-III; Salmochelin-S4; D-Sorbitol; Shikimate; L-tartrate; Thiamin; Thymine; Undecaprenyl phosphate; D-Xylose.
Boundary reactions, cytosol, leaves the system: 4-hydroxy-5-methyl-3(2H)-furanone.